Riboflavin metabolism - Pseudoduganella chitinolytica
KEGG pathway tct00740
Organism: Pseudoduganella chitinolytica (Prokaryotes > Bacteria > Betaproteobacteria > Pseudoduganella)
Derived from the reference map by orthology, which does not show that the pathway is active here.
Class: Metabolism > Metabolism of cofactors and vitamins

[Riboflavin biosynthesis, plants and bacteria, GTP => riboflavin/FMN/FAD (module M00125, complete in this genome)]
1) GTP => 2,5-Diamino-6-(5-phospho-D-ribosylamino)pyrimidin-4(3H)-one. GTP + 4 H2O <=> Formate + 2,5-Diamino-6-(5-phospho-D-ribosylamino)pyrimidin-4(3H)-one + 2 Orthophosphate (R00425, EC 3.5.4.25). Catalysed by GTP cyclohydrolase II: ribA (PX653_02415); 3,4-dihydroxy 2-butanone 4-phosphate synthase / GTP cyclohydrolase II: ribBA (PX653_12295).
2) 2,5-Diamino-6-(5-phospho-D-ribosylamino)pyrimidin-4(3H)-one => 5-Amino-6-(5'-phosphoribosylamino)uracil. 2,5-Diamino-6-(5-phospho-D-ribosylamino)pyrimidin-4(3H)-one + H2O <=> 5-Amino-6-(5'-phosphoribosylamino)uracil + Ammonia (R03459, EC 3.5.4.26). Catalysed by diaminohydroxyphosphoribosylaminopyrimidine deaminase / 5-amino-6-(5-phosphoribosylamino)uracil reductase: ribD (PX653_12390).
3) 5-Amino-6-(5'-phosphoribosylamino)uracil => 5-Amino-6-(5'-phospho-D-ribitylamino)uracil. 5-Amino-6-(5'-phospho-D-ribitylamino)uracil + NADP+ <=> 5-Amino-6-(5'-phosphoribosylamino)uracil + NADPH + H+ (R03458, EC 1.1.1.193). Catalysed by diaminohydroxyphosphoribosylaminopyrimidine deaminase / 5-amino-6-(5-phosphoribosylamino)uracil reductase: ribD.
4) 5-Amino-6-(5'-phospho-D-ribitylamino)uracil => 5-Amino-6-(1-D-ribitylamino)uracil. 5-Amino-6-(5'-phospho-D-ribitylamino)uracil + H2O <=> 5-Amino-6-(1-D-ribitylamino)uracil + Orthophosphate (R07280, EC 3.1.3.104). Catalysed by FMN hydrolase / 5-amino-6-(5-phospho-D-ribitylamino)uracil phosphatase: PX653_19520.
5) New starting compound: D-Ribulose 5-phosphate => L-3,4-Dihydroxybutan-2-one 4-phosphate. D-Ribulose 5-phosphate <=> L-3,4-Dihydroxybutan-2-one 4-phosphate + Formate (R07281, EC 4.1.99.12). Catalysed by 3,4-dihydroxy 2-butanone 4-phosphate synthase: ribB (PX653_02830); 3,4-dihydroxy 2-butanone 4-phosphate synthase / GTP cyclohydrolase II: ribBA.
6) 5-Amino-6-(1-D-ribitylamino)uracil + L-3,4-Dihydroxybutan-2-one 4-phosphate => 6,7-Dimethyl-8-(D-ribityl)lumazine. 5-Amino-6-(1-D-ribitylamino)uracil + L-3,4-Dihydroxybutan-2-one 4-phosphate <=> 6,7-Dimethyl-8-(D-ribityl)lumazine + 2 H2O + Orthophosphate (R04457, EC 2.5.1.78). Catalysed by 6,7-dimethyl-8-ribityllumazine synthase: ribH (PX653_12290).
7) 6,7-Dimethyl-8-(D-ribityl)lumazine => Riboflavin. 2 6,7-Dimethyl-8-(D-ribityl)lumazine <=> Riboflavin + 5-Amino-6-(1-D-ribitylamino)uracil (R00066, EC 2.5.1.9). Catalysed by riboflavin synthase: PX653_12385.
8) Riboflavin => FMN. ATP + Riboflavin <=> ADP + FMN (R00549, EC 2.7.1.26). Catalysed by riboflavin kinase / FMN adenylyltransferase: PX653_27840.
9) FMN => FAD. ATP + FMN <=> Diphosphate + FAD (R00161, EC 2.7.7.2). Catalysed by riboflavin kinase / FMN adenylyltransferase: PX653_27840.

[Further reactions]
  FMN => Riboflavin. FMN + H2O <=> Riboflavin + Orthophosphate (R00548, EC 3.1.3.102). Catalysed by FMN hydrolase / 5-amino-6-(5-phospho-D-ribitylamino)uracil phosphatase: PX653_19520.
  Reduced FMN => Dimethylbenzimidazole. Reduced FMN + Oxygen <=> Dimethylbenzimidazole + D-Erythrose 4-phosphate + H2O (R09083, EC 1.13.11.79). Catalysed by 5,6-dimethylbenzimidazole synthase: bluB (PX653_08685).
  Dimethylallyl phosphate + Reduced FMN => Prenylated FMNH2. Dimethylallyl phosphate + Reduced FMN <=> Prenylated FMNH2 + Orthophosphate (R11225, EC 2.5.1.129). Catalysed by flavin prenyltransferase: PX653_22230.
  Dimethylallyl diphosphate => Dimethylallyl phosphate. Dimethylallyl diphosphate + H2O <=> Dimethylallyl phosphate + Orthophosphate (R12896, EC 3.6.1.-). Catalysed by ADP-ribose diphosphatase: PX653_02355.

[Modules complete in this genome]
  Riboflavin biosynthesis, plants and bacteria, GTP => riboflavin/FMN/FAD (M00125)
